RNA processing > pre-mRNA splicing > U2-type-intron-specific major spliceosome > U1 small nuclear ribonucleoprotein particle (snRNP) > accessory protein activities > pre-mRNA-processing protein (PRP39)
Vaccinium macrocarpon, MapMan bin assignment (PLAZA 5.0)

Identifier: 16.2.1.1.5.3
Parent bin: RNA processing > pre-mRNA splicing > U2-type-intron-specific major spliceosome > U1 small nuclear ribonucleoprotein particle (snRNP) > accessory protein activities

Genes assigned to this bin (1):
- vmacro14798
